L-homocysteine biosynthesis in Beggiatoa leptomitoformis

Class: Amino-acid biosynthesis. Proteins placed by automatic annotation (unreviewed entries).

Sub-pathway: L-homocysteine from S-adenosyl-L-homocysteine
Step 1 of 1: adenosylhomocysteinase (EC 3.13.2.1). Genes: ahcY (BLE401_10085, A0A2N9YEU5)
  S-adenosyl-L-homocysteine + H2O = L-homocysteine + adenosine [RHEA:21708]
